# Nucleotide excision repair - Malaciobacter marinus
KEGG pathway amar03420
Organism: Malaciobacter marinus (Prokaryotes > Bacteria > Campylobacterota > Malaciobacter)
Projected from a reference pathway through KEGG orthologs, so not all of it need apply to this organism.
Class: Genetic Information Processing > Replication and repair

[Genes]
* mfd (AMRN_0543): transcription-repair coupling factor [K03723; EC 5.6.2.4]
* uvrA (AMRN_1669): UvrABC nucleotide excision repair complex, subunit UvrA [K03701]
* uvrB (AMRN_0828): UvrABC nucleotide excision repair complex, subunit UvrB [K03702]
* uvrC (AMRN_0965): UvrABC nucleotide excision repair complex, subunit UvrC [K03703]
* AMRN_0328: UvrD/REP family helicase [K03657; EC 5.6.2.4]
* rep (AMRN_0693): ATP-dependent DNA helicase [K03657; EC 5.6.2.4]
* ligA (AMRN_1279): DNA ligase, NAD-dependent [K01972; EC 6.5.1.2]
